# Vesicle trafficking > Golgi-ER retrograde trafficking > Coat protein I (COPI) coatomer machinery > coat protein complex > cargo adaptor F-subcomplex

Organism: Actinidia chinensis
Source: MapMan bin assignment (PLAZA 5.0)

Vesicle trafficking > Golgi-ER retrograde trafficking > Coat protein I (COPI) coatomer machinery > coat protein complex > cargo adaptor F-subcomplex > subunit beta (2):
Actinidia06426, Actinidia21871

Vesicle trafficking > Golgi-ER retrograde trafficking > Coat protein I (COPI) coatomer machinery > coat protein complex > cargo adaptor F-subcomplex > subunit gamma (2):
Actinidia07476, Actinidia00519

Vesicle trafficking > Golgi-ER retrograde trafficking > Coat protein I (COPI) coatomer machinery > coat protein complex > cargo adaptor F-subcomplex > subunit delta (2):
- Actinidia01610
- Actinidia26175

Vesicle trafficking > Golgi-ER retrograde trafficking > Coat protein I (COPI) coatomer machinery > coat protein complex > cargo adaptor F-subcomplex > subunit zeta (4):
Actinidia16739, Actinidia19495, Actinidia26047, Actinidia39101

Identifier: 22.2.1.1.4
Parent bin: Vesicle trafficking > Golgi-ER retrograde trafficking > Coat protein I (COPI) coatomer machinery > coat protein complex
Child terms with annotated genes: Vesicle trafficking > Golgi-ER retrograde trafficking > Coat protein I (COPI) coatomer machinery > coat protein complex > cargo adaptor F-subcomplex > subunit beta (2); Vesicle trafficking > Golgi-ER retrograde trafficking > Coat protein I (COPI) coatomer machinery > coat protein complex > cargo adaptor F-subcomplex > subunit gamma (2); Vesicle trafficking > Golgi-ER retrograde trafficking > Coat protein I (COPI) coatomer machinery > coat protein complex > cargo adaptor F-subcomplex > subunit delta (2); Vesicle trafficking > Golgi-ER retrograde trafficking > Coat protein I (COPI) coatomer machinery > coat protein complex > cargo adaptor F-subcomplex > subunit zeta (4)
